L-arabinan degradation in Rhizoctonia solani AG-1 IB

Class: Glycan metabolism. Proteins placed by automatic annotation (unreviewed entries).

Other members. Genes: RSOLAG1IB_01972 (M5C1R8), RSOLAG1IB_05771 (M5C1V5), abnA (RSOLAG1IB_07006, M5CA29), abnA (RSOLAG1IB_05755, M5CGI7), RSOLAG1IB_07021 (A0A0B7F8H9), abnA (RSOLAG1IB_06845, A0A0B7FB53), RSOLAG1IB_06942 (A0A0B7FBH1), RSOLAG1IB_07488 (A0A0B7FEK1), abnA (RSOLAG1IB_02751, A0A0B7FJ34), ASD2 (RSOLAG1IB_10700, A0A0B7FYT8)
